Glycolysis in Bacteroides cellulosilyticus CL02T12C19

Class: Carbohydrate degradation. Proteins placed by automatic annotation (unreviewed entries).

Sub-pathway: D-glyceraldehyde 3-phosphate and glycerone phosphate from D-glucose
Step 2 of 4: glucose-6-phosphate isomerase (EC 5.3.1.9). Genes: pgi (HMPREF1062_04986, I9Q4I4)
  alpha-D-glucose 6-phosphate = beta-D-fructose 6-phosphate [RHEA:11816]
Step 3 of 4: diphosphate--fructose-6-phosphate 1-phosphotransferase (EC 2.7.1.90). Genes: pfp (HMPREF1062_03260, I8VU64)
  beta-D-fructose 6-phosphate + diphosphate = beta-D-fructose 1,6-bisphosphate + phosphate + H(+) [RHEA:13613]
Step 3 of 4: 6-phosphofructokinase (EC 2.7.1.11). Genes: pfkA (HMPREF1062_05021, I9Q4K8), pfkA (HMPREF1062_02818, I9QLH4), pfkA (HMPREF1062_02071, I9QTK4)
  beta-D-fructose 6-phosphate + ATP = beta-D-fructose 1,6-bisphosphate + ADP + H(+) [RHEA:16109]

Sub-pathway: D-glyceraldehyde 3-phosphate from glycerone phosphate
Step 1 of 1: triose-phosphate isomerase (EC 5.3.1.1). Genes: tpiA (HMPREF1062_04814, I8VG11)
  D-glyceraldehyde 3-phosphate = dihydroxyacetone phosphate [RHEA:18585]

Sub-pathway: pyruvate from D-glyceraldehyde 3-phosphate
Step 2 of 5: phosphoglycerate kinase (EC 2.7.2.3). Genes: pgk (HMPREF1062_02948, I9QLT6)
  (2R)-3-phosphoglycerate + ATP = (2R)-3-phospho-glyceroyl phosphate + ADP [RHEA:14801]
Step 3 of 5: phosphoglycerate mutase (2,3-diphosphoglycerate-dependent) (EC 5.4.2.11); phosphoglycerate mutase (2,3-diphosphoglycerate-independent) (EC 5.4.2.12). Genes: gpmA (HMPREF1062_04647, I9EXL8), gpmA (HMPREF1062_02815, I9QM78), gpmI (HMPREF1062_02165, I9QRB0)
  (2R)-2-phosphoglycerate = (2R)-3-phosphoglycerate [RHEA:15901]
Step 4 of 5: phosphopyruvate hydratase (EC 4.2.1.11). Genes: eno (HMPREF1062_01415, I9FMV5), eno (HMPREF1062_00549, I9FX83)
  (2R)-2-phosphoglycerate = phosphoenolpyruvate + H2O [RHEA:10164]
Step 5 of 5: pyruvate kinase (EC 2.7.1.40). Genes: HMPREF1062_05401 (I9ELI6)
  pyruvate + ATP = phosphoenolpyruvate + ADP + H(+) [RHEA:18157]
